DNA replication in Geomesophilobacter sediminis

Class: Genetic information processing. Proteins placed by automatic annotation (unreviewed entries).

Member: ribonucleoside-diphosphate reductase (EC 1.17.4.1). Genes: JFN93_13870 (A0A8J7J4I7), JFN93_09540 (A0A8J7LUR1)
  a 2'-deoxyribonucleoside 5'-diphosphate + [thioredoxin]-disulfide + H2O = a ribonucleoside 5'-diphosphate + [thioredoxin]-dithiol [RHEA:23252]
